# Amino acid metabolism > amino acid degradation > gamma-aminobutyrate (GABA) > succinate formation

Organism: Lotus japonicus
Source: MapMan bin assignment (MapMan store resource 543)

Amino acid metabolism > amino acid degradation > gamma-aminobutyrate (GABA) > succinate formation > NAD-dependent succinic semialdehyde dehydrogenase (1):
lotjagi3g1v0132700

Identifier: 4.6.2.2
Parent bin: Amino acid metabolism > amino acid degradation > gamma-aminobutyrate (GABA)
Child terms with annotated genes: Amino acid metabolism > amino acid degradation > gamma-aminobutyrate (GABA) > succinate formation > NAD-dependent succinic semialdehyde dehydrogenase (1)
